Pathway: Ubiquinone and other terpenoid-quinone biosynthesis - Takifugu flavidus (sansaifugu)
KEGG pathway tfs00130
Organism: Takifugu flavidus (sansaifugu) (Eukaryotes > Animals > Fishes > other Teleostei)
Projected from a reference pathway through KEGG orthologs, so not all of it need apply to this organism.
Class: Metabolism > Metabolism of cofactors and vitamins

## Ubiquinone biosynthesis, eukaryotes, 4-hydroxybenzoate + polyprenyl-PP => ubiquinone (module M00128, complete in this genome)
(1) 4-Hydroxybenzoate + all-trans-Polyprenyl diphosphate => 4-Hydroxy-3-polyprenylbenzoate. all-trans-Polyprenyl diphosphate + 4-Hydroxybenzoate <=> 4-Hydroxy-3-polyprenylbenzoate + Diphosphate (R05000, EC 2.5.1.39). Catalysed by 4-hydroxybenzoate polyprenyltransferase: coq2 (130526140).
(2) 4-Hydroxy-3-polyprenylbenzoate => 3,4-Dihydroxy-5-polyprenylbenzoate. 4-Hydroxy-3-polyprenylbenzoate + 2 Reduced [2Fe-2S] ferredoxin + Oxygen + 2 H+ <=> 3,4-Dihydroxy-5-polyprenylbenzoate + 2 Oxidized [2Fe-2S] ferredoxin + H2O (R08770, EC 1.14.15.45). Catalysed by 4-hydroxy-3-polyprenylbenzoate 5-hydroxylase / 2-methoxy-6-polyprenylphenol 4-hydroxylase: coq6 (130540226).
(3) 3,4-Dihydroxy-5-polyprenylbenzoate => 3-Methoxy-4-hydroxy-5-polyprenylbenzoate. 3,4-Dihydroxy-5-polyprenylbenzoate + S-Adenosyl-L-methionine <=> 3-Methoxy-4-hydroxy-5-polyprenylbenzoate + S-Adenosyl-L-homocysteine (R08771, EC 2.1.1.114). Catalysed by polyprenyldihydroxybenzoate methyltransferase / 3-demethylubiquinol 3-O-methyltransferase: coq3 (130531977).
(4) 3-Methoxy-4-hydroxy-5-polyprenylbenzoate => 2-Polyprenyl-6-methoxyphenol. 3-Methoxy-4-hydroxy-5-polyprenylbenzoate <=> 2-Polyprenyl-6-methoxyphenol + CO2 (R08772, EC 4.1.1.130). Catalysed by 4-hydroxy-3-methoxy-5-polyprenylbenzoate decarboxylase: coq4 (130517742).
(5) 2-Polyprenyl-6-methoxyphenol => 2-Methoxy-6-all-trans-polyprenyl-1,4-benzoquinol. 2-Polyprenyl-6-methoxyphenol + 2 Reduced [2Fe-2S] ferredoxin + Oxygen + 2 H+ <=> 2-Methoxy-6-all-trans-polyprenyl-1,4-benzoquinol + 2 Oxidized [2Fe-2S] ferredoxin + H2O (R13426, EC 1.14.15.46). Catalysed by 4-hydroxy-3-polyprenylbenzoate 5-hydroxylase / 2-methoxy-6-polyprenylphenol 4-hydroxylase: coq6.
(6) 2-Methoxy-6-all-trans-polyprenyl-1,4-benzoquinol => 5-Methoxy-2-methyl-3-(all-trans-polyprenyl)benzene-1,4-diol. S-Adenosyl-L-methionine + 2-Methoxy-6-all-trans-polyprenyl-1,4-benzoquinol <=> S-Adenosyl-L-homocysteine + 5-Methoxy-2-methyl-3-(all-trans-polyprenyl)benzene-1,4-diol (R09737, EC 2.1.1.201). Catalysed by 2-methoxy-6-polyprenyl-1,4-benzoquinol methylase: coq5 (130525724).
(7) 5-Methoxy-2-methyl-3-(all-trans-polyprenyl)benzene-1,4-diol <=> 2-Polyprenyl-3-methyl-6-methoxy-1,4-benzoquinone. Reaction R13456. No gene is listed for this step.
(8) 2-Polyprenyl-3-methyl-6-methoxy-1,4-benzoquinone => 2-Polyprenyl-3-methyl-5-hydroxy-6-methoxy-1,4-benzoquinone. 2-Polyprenyl-3-methyl-6-methoxy-1,4-benzoquinone + NADH + Oxygen <=> 2-Polyprenyl-3-methyl-5-hydroxy-6-methoxy-1,4-benzoquinone + NAD+ + H2O (R13408, EC 1.14.13.253). Catalysed by 3-demethoxyubiquinone 3-hydroxylase (NADH): coq7 (130527669).
(9) 2-Polyprenyl-3-methyl-5-hydroxy-6-methoxy-1,4-benzoquinone <=> Ubiquinone. 2-Polyprenyl-3-methyl-5-hydroxy-6-methoxy-1,4-benzoquinone + S-Adenosyl-L-methionine <=> Ubiquinone + S-Adenosyl-L-homocysteine (R08781, EC 2.1.1.64). Catalysed by polyprenyldihydroxybenzoate methyltransferase / 3-demethylubiquinol 3-O-methyltransferase: coq3.

## Further reactions
5-Methoxy-2-methyl-3-(all-trans-polyprenyl)benzene-1,4-diol => 3-Demethylubiquinol. 5-Methoxy-2-methyl-3-(all-trans-polyprenyl)benzene-1,4-diol + Reduced acceptor + Oxygen <=> 3-Demethylubiquinol + Acceptor + H2O (R12067, EC 1.14.99.60). Catalysed by 3-demethoxyubiquinol 3-hydroxylase: coq7.
Phylloquinol => Vitamin K1 epoxide. Gla protein + Vitamin K1 epoxide + H2O <=> Gla protein precursor + Phylloquinol + CO2 + Oxygen (R05144, EC 4.1.1.90). Catalysed by vitamin K-dependent gamma-carboxylase: ggcx (130516896).
Vitamin K1 epoxide => Phylloquinone. Phylloquinone + Oxidized dithiothreitol + H2O <=> Vitamin K1 epoxide + Dithiothreitol (R03511, EC 1.17.4.4). Catalysed by vitamin-K-epoxide reductase (warfarin-sensitive): vkorc1 (130522464), vkorc1l1 (130538001).
Phylloquinone => Phylloquinol. Phylloquinone + NADH + H+ <=> Phylloquinol + NAD+ (R03816, EC 1.6.5.2). Catalysed by NAD(P)H dehydrogenase (quinone): nqo1 (130518892), 130535200.
Links 2-Polyprenyl-3-methyl-6-methoxy-1,4-benzoquinone and 2-Polyprenyl-3-methyl-5-hydroxy-6-methoxy-1,4-benzoquinone. 2-Polyprenyl-3-methyl-6-methoxy-1,4-benzoquinone + Reduced acceptor + Oxygen <=> 2-Polyprenyl-3-methyl-5-hydroxy-6-methoxy-1,4-benzoquinone + Acceptor + H2O (R08775, EC 1.14.13.-). Catalysed by 3-demethoxyubiquinol 3-hydroxylase: coq7.
Menaquinol => 2,3-Epoxymenaquinone. 2,3-Epoxymenaquinone + Gla protein + H2O <=> Menaquinol + Gla protein precursor + CO2 + Oxygen (R09991, EC 4.1.1.90). Catalysed by vitamin K-dependent gamma-carboxylase: ggcx.
2,3-Epoxymenaquinone => Menaquinone. 2,3-Epoxymenaquinone + Dithiothreitol <=> Menaquinone + Oxidized dithiothreitol + H2O (R09992, EC 1.17.4.4). Catalysed by vitamin-K-epoxide reductase (warfarin-sensitive): vkorc1, vkorc1l1.
Menaquinone => Menaquinol. Menaquinone + H+ + NADH <=> Menaquinol + NAD+ (R02964, EC 1.6.5.2). Catalysed by NAD(P)H dehydrogenase (quinone): nqo1, 130535200.
L-Tyrosine => 3-(4-Hydroxyphenyl)pyruvate. L-Tyrosine + 2-Oxoglutarate <=> 3-(4-Hydroxyphenyl)pyruvate + L-Glutamate (R00734, EC 2.6.1.5). Catalysed by tyrosine aminotransferase: tat (130536426).
3-(4-Hydroxyphenyl)pyruvate => Homogentisate. 3-(4-Hydroxyphenyl)pyruvate + Oxygen <=> Homogentisate + CO2 (R02521, EC 1.13.11.27). Catalysed by 4-hydroxyphenylpyruvate dioxygenase: 130520522, 130537711, 130537712, 130537714, 130538054.
2-Hexaprenyl-3-methyl-5-hydroxy-6-methoxy-1,4-benzoquinone => Ubiquinone. 2-Hexaprenyl-3-methyl-5-hydroxy-6-methoxy-1,4-benzoquinone + S-Adenosyl-L-methionine <=> Ubiquinone-6 + S-Adenosyl-L-homocysteine (R02175, EC 2.1.1.64). Catalysed by polyprenyldihydroxybenzoate methyltransferase / 3-demethylubiquinol 3-O-methyltransferase: coq3.
S-Adenosyl-L-methionine + 3-Demethylubiquinone-9 <=> S-Adenosyl-L-homocysteine + Ubiquinone-9 (R07235, EC 2.1.1.64). Catalysed by polyprenyldihydroxybenzoate methyltransferase / 3-demethylubiquinol 3-O-methyltransferase: coq3.
2-Polyprenyl-6-methoxyphenol + Oxygen <=> 2-Polyprenyl-6-methoxy-1,4-benzoquinone + H2O (R08773, EC 1.14.13.-). Catalysed by 4-hydroxy-3-polyprenylbenzoate 5-hydroxylase / 2-methoxy-6-polyprenylphenol 4-hydroxylase: coq6.
2-Polyprenyl-6-methoxy-1,4-benzoquinone + S-Adenosyl-L-methionine <=> 2-Polyprenyl-3-methyl-6-methoxy-1,4-benzoquinone + S-Adenosyl-L-homocysteine (R08774). Catalysed by 2-methoxy-6-polyprenyl-1,4-benzoquinol methylase: coq5.

## Modules complete in this genome
Ubiquinone biosynthesis, eukaryotes, 4-hydroxybenzoate + polyprenyl-PP => ubiquinone (M00128)
